MapMan bin: Coenzyme metabolism > S-adenosyl methionine (SAM) cycle
Species: Prasinoderma coloniale
Database: MapMan bin assignment (PLAZA 5.0)
Identifier: 7.3
Parent bin: Coenzyme metabolism
Child terms with annotated genes: Coenzyme metabolism > S-adenosyl methionine (SAM) cycle > S-adenosyl methionine synthetase (1); Coenzyme metabolism > S-adenosyl methionine (SAM) cycle > S-adenosyl homocysteine hydrolase (1)

Coenzyme metabolism > S-adenosyl methionine (SAM) cycle > S-adenosyl methionine synthetase (1):
- PRCOL_00006359

Coenzyme metabolism > S-adenosyl methionine (SAM) cycle > S-adenosyl homocysteine hydrolase (1):
- PRCOL_00006293
